Pathway: Other types of O-glycan biosynthesis - Streptomyces finlayi
KEGG pathway sfiy00514
Organism: Streptomyces finlayi (Prokaryotes > Bacteria > Actinomycetota > Streptomyces)
Derived from the reference map by orthology, which does not show that the pathway is active here.
Class: Metabolism > Glycan biosynthesis and metabolism

Reactions
  Dolichyl phosphate D-mannose + [Protein]-L-serine <=> Dolichyl phosphate + G13027 (R07620, EC 2.4.1.109). Catalysed by dolichyl-phosphate-mannose-protein mannosyltransferase: F0344_21620.
